Pathway: Styrene degradation - Synechocystis sp. PCC 6803
KEGG pathway syz00643
Organism: Synechocystis sp. PCC 6803 (Prokaryotes > Bacteria > Cyanobacteriota > Synechocystis)
Derived from the reference map by orthology, which does not show that the pathway is active here.
Class: Metabolism > Xenobiotics biodegradation and metabolism

## Reactions
  Acrylamide => Acrylic acid. Acrylic acid + Ammonia <=> Acrylamide + H2O (R05551, EC 3.5.1.4). Catalysed by amidase: nylA (MYO_125870).
  2-Phenylacetamide => Phenylacetic acid. 2-Phenylacetamide + H2O <=> Phenylacetic acid + Ammonia (R02540, EC 3.5.1.4). Catalysed by amidase: nylA.
  Phenylacetonitrile => Phenylacetic acid. Phenylacetonitrile + 2 H2O <=> Phenylacetic acid + Ammonia (R07855, EC 3.5.5.1). Catalysed by nitrilase: merR (MYO_127800).
